Organism: Pseudomonas mangrovi. Proteins placed by automatic annotation (unreviewed entries).

Member: thymidylate synthase (EC 2.1.1.45). Genes: thyA (DBO85_17385, A0A2T5P5J4)
  dUMP + (6R)-5,10-methylene-5,6,7,8-tetrahydrofolate = 7,8-dihydrofolate + dTMP [RHEA:12104]

Pathway: dTTP biosynthesis (pyrimidine metabolism) in Pseudomonas mangrovi.
